# Sulfur relay system - Halorhodospira halochloris
KEGG pathway hhk04122
Organism: Halorhodospira halochloris (Prokaryotes > Bacteria > other Gammaproteobacteria > Halorhodospira)
Genes are placed on KEGG's reference pathway by orthology. The organism may not use every step.
Class: Genetic Information Processing > Folding, sorting and degradation

[Interactions and regulation (reference wiring, genes placed by orthology)]
iscS activates rhdA.
iscS activates HH1059_16430 [tusA]/HH1059_00100 [tusA].
HH1059_16430 [tusA]/HH1059_00100 [tusA] activates dsrE.
dsrE activates dsrF.
iscS activates moeB.
dsrH activates dsrF.

[Genes]
iscS (HH1059_13360): cysteine desulfurase [K04487; EC 2.8.1.7]
rhdA (HH1059_06960): thiosulfate sulfurtransferase [K01011; EC 2.8.1.1, 2.8.1.2]
HH1059_16430: molybdopterin biosynthesis protein MoeB [K04085; EC 2.8.1.-]
HH1059_00100: response regulator SirA [K04085; EC 2.8.1.-]
dsrH (HH1059_16580): tRNA 5-methylaminomethyl-2-thiouridine synthase TusB [K07237]
dsrF (HH1059_16570): tRNA 5-methylaminomethyl-2-thiouridine synthase TusC [K07236]
dsrE (HH1059_16560): tRNA 5-methylaminomethyl-2-thiouridine synthase TusD [K07235; EC 2.8.1.-]
trmU (HH1059_08170): tRNA-specific 2-thiouridylase MnmA [K00566; EC 2.8.1.13]
HH1059_00090: tRNA (5-methylaminomethyl-2-thiouridylate)-methyltransferase [K00566; EC 2.8.1.13]
HH1059_22830: molybdenum cofactor biosynthesis protein MoaE [K03635; EC 2.8.1.12]
moaA2 (HH1059_22860): molybdenum cofactor biosynthesis protein MoaA [K03639; EC 4.1.99.22]
moeB (HH1059_24150): sulfur carrier protein adenylyltransferase ThiF [K21029; EC 2.7.7.80]
moaC (HH1059_22810): molybdenum cofactor biosynthesis protein MoaC [K03637; EC 4.6.1.17]
HH1059_22850: molybdenum cofactor biosynthesis protein MoaB [K03638; EC 2.7.7.75]
HH1059_25530: sulfur carrier protein ThiS [K03154]
